One subsystem of EMBL GEMs Devosia limi DSM 17137, a genome-scale metabolic model of Devosia limi DSM 17137: 51 reactions and 19 genes.
The model file names no subsystems; reactions are grouped by the subsystem or pathway that their identifiers have in BiGG, VMH, KEGG or MetaCyc, so a group may be only a fragment of its pathway.

1. Acyl-CoA dehydrogenase (butanoyl-CoA), EC 1.3.99.3
   Butanoyl-CoA + Flavin adenine dinucleotide oxidized <=> Crotonoyl-CoA + Flavin adenine dinucleotide reduced  (cytosol)
   Genes: WP_046136290.1

2. 3-hydroxyacyl-CoA dehydratase (3-hydroxybutanoyl-CoA), EC 4.2.1.55
   (S)-3-Hydroxybutanoyl-CoA <=> Crotonoyl-CoA + H2O  (cytosol)
   Genes: WP_046135319.1 or WP_046136289.1 or WP_052950555.1

3. Acyl-CoA dehydrogenase (hexanoyl-CoA), EC 1.3.99.3
   Flavin adenine dinucleotide oxidized + Hexanoyl-CoA (n-C6:0CoA) <=> Flavin adenine dinucleotide reduced + Trans-Hex-2-enoyl-CoA  (cytosol)
   Genes: WP_046136290.1

4. 3-hydroxyacyl-CoA dehydratase (3-hydroxyhexanoyl-CoA), EC 4.2.1.74
   (S)-3-Hydroxyhexanoyl-CoA <=> H2O + Trans-Hex-2-enoyl-CoA  (cytosol)
   Genes: WP_046135319.1 or WP_046136289.1 or WP_052950555.1

5. Acyl-CoA dehydrogenase (octanoyl-CoA), EC 1.3.99.3
   Flavin adenine dinucleotide oxidized + Octanoyl-CoA (n-C8:0CoA) <=> Flavin adenine dinucleotide reduced + Trans-Oct-2-enoyl-CoA  (cytosol)
   Genes: WP_046136290.1

6. 3-hydroxyacyl-CoA dehydratase (3-hydroxyoctanoyl-CoA), EC 4.2.1.74
   (S)-3-Hydroxyoctanoyl-CoA <=> H2O + Trans-Oct-2-enoyl-CoA  (cytosol)
   Genes: WP_046135319.1 or WP_046136289.1 or WP_052950555.1

7. Acyl-CoA dehydrogenase (dodecanoyl-CoA), EC 1.3.99.3
   Dodecanoyl-CoA (n-C12:0CoA) + Flavin adenine dinucleotide oxidized => Trans-Dodec-2-enoyl-CoA + Flavin adenine dinucleotide reduced  (cytosol)
   Genes: WP_046136290.1

8. 3-hydroxyacyl-CoA dehydratase (3-hydroxydodecanoyl-CoA), EC 4.2.1.74
   (S)-3-Hydroxydodecanoyl-CoA <=> Trans-Dodec-2-enoyl-CoA + H2O  (cytosol)
   Genes: WP_046135319.1 or WP_046136289.1 or WP_052950555.1

9. Acyl-CoA dehydrogenase (tetradecanoyl-CoA), EC 1.3.99.3
   Flavin adenine dinucleotide oxidized + Tetradecanoyl-CoA (n-C14:0CoA) <=> Flavin adenine dinucleotide reduced + Trans-Tetradec-2-enoyl-CoA  (cytosol)
   Genes: WP_046136290.1

10. 3-cis-2-trans-enoyl-CoA isomerase, EC 5.3.3.8
   Tetradecenoyl-CoA (n-C14:1CoA) <=> Trans-Tetradec-2-enoyl-CoA  (cytosol)
   Genes: WP_046135319.1 or WP_046136289.1 or WP_052950555.1 or WP_072866637.1

11. 3-hydroxyacyl-CoA dehydratase (3-hydroxytetradecanoyl-CoA), EC 4.2.1.74
   (S)-3-Hydroxytetradecanoyl-CoA <=> H2O + Trans-Tetradec-2-enoyl-CoA  (cytosol)
   Genes: WP_046135319.1 or WP_046136289.1 or WP_052950555.1

12. Acyl-CoA dehydrogenase (octadecanoyl-CoA)
   Flavin adenine dinucleotide oxidized + Stearoyl-CoA (n-C18:0CoA) <=> Flavin adenine dinucleotide reduced + Trans-Octadec-2-enoyl-CoA  (cytosol)
   Genes: WP_046136290.1

13. 3-cis-2-trans-enoyl-CoA isomerase, EC 5.3.3.8
   Octadecenoyl-CoA (n-C18:1CoA) <=> Trans-Octadec-2-enoyl-CoA  (cytosol)
   Genes: WP_046135319.1 or WP_046136289.1 or WP_052950555.1 or WP_072866637.1

14. 3-hydroxyacyl-CoA dehydratase (3-hydroxyoctadecanoyl-CoA), EC 4.2.1.134
   (S)-3-Hydroxyoctadecanoyl-CoA <=> H2O + Trans-Octadec-2-enoyl-CoA  (cytosol)
   Genes: WP_046135319.1 or WP_046136289.1 or WP_052950555.1

15. 3-cis-2-trans-enoyl-CoA isomerase, EC 5.3.3.8
   Hexadecenoyl-CoA (n-C16:1CoA) <=> Trans-Hexadec-2-enoyl-CoA  (cytosol)
   Genes: WP_046135319.1 or WP_046136289.1 or WP_052950555.1 or WP_072866637.1

16. Acyl-CoA dehydrogenase (hexadecanoyl-CoA), EC 1.3.99.3
   Flavin adenine dinucleotide oxidized + Palmitoyl-CoA (n-C16:0CoA) <=> Flavin adenine dinucleotide reduced + Trans-Hexadec-2-enoyl-CoA  (cytosol)
   Genes: WP_046136290.1

17. 3-hydroxyacyl-CoA dehydratase (3-hydroxyhexadecanoyl-CoA), EC 4.2.1.74
   (S)-3-Hydroxyhexadecanoyl-CoA <=> H2O + Trans-Hexadec-2-enoyl-CoA  (cytosol)
   Genes: WP_046135319.1 or WP_046136289.1 or WP_052950555.1

18. Acetyl-CoA C-acetyltransferase, EC 2.3.1.9
   2 Acetyl-CoA <=> Acetoacetyl-CoA + Coenzyme A  (cytosol)
   Genes: WP_046134395.1 or WP_046136517.1 or WP_046136967.1

19. 3-hydroxyacyl-CoA dehydrogenase (acetoacetyl-CoA), EC 1.1.1.35
   Acetoacetyl-CoA + H+ + Nicotinamide adenine dinucleotide - reduced <=> (S)-3-Hydroxybutanoyl-CoA + Nicotinamide adenine dinucleotide  (cytosol)
   Genes: WP_046134688.1 or WP_046136289.1

20. 3-hydroxyacyl-CoA dehydrogenase (acetoacetyl-CoA), EC 1.1.1.35
   (S)-3-Hydroxybutanoyl-CoA + Nicotinamide adenine dinucleotide => Acetoacetyl-CoA + H+ + Nicotinamide adenine dinucleotide - reduced  (cytosol)
   Genes: WP_046136289.1 or WP_072866637.1

21. 3-ketoacyl-CoA thiolase, EC 2.3.1.9
   Acetoacetyl-CoA + Coenzyme A => 2 Acetyl-CoA  (cytosol)
   Genes: WP_046136517.1

22. Acetyl-CoA C-acyltransferase (butanoyl-CoA) (r), EC 2.3.1.9
   Acetyl-CoA + Butanoyl-CoA <=> 3-Oxohexanoyl-CoA + Coenzyme A  (cytosol)
   Genes: WP_046136517.1

23. 3-hydroxyacyl-CoA dehydrogenase (3-oxohexanoyl-CoA), EC 1.1.1.35
   3-Oxohexanoyl-CoA + H+ + Nicotinamide adenine dinucleotide - reduced <=> (S)-3-Hydroxyhexanoyl-CoA + Nicotinamide adenine dinucleotide  (cytosol)
   Genes: WP_046134688.1 or WP_046136289.1

24. 3-hydroxyacyl-CoA dehydrogenase (3-oxohexanoyl-CoA), EC 1.1.1.35
   (S)-3-Hydroxyhexanoyl-CoA + Nicotinamide adenine dinucleotide => 3-Oxohexanoyl-CoA + H+ + Nicotinamide adenine dinucleotide - reduced  (cytosol)
   Genes: WP_046136289.1 or WP_072866637.1

25. Acetyl-CoA C-acyltransferase (hexanoyl-CoA) (r), EC 2.3.1.9
   Acetyl-CoA + Hexanoyl-CoA (n-C6:0CoA) <=> 3-Oxooctanoyl-CoA + Coenzyme A  (cytosol)
   Genes: WP_046136517.1

26. 3-hydroxyacyl-CoA dehydrogenase (3-oxooctanoyl-CoA), EC 1.1.1.35
   3-Oxooctanoyl-CoA + H+ + Nicotinamide adenine dinucleotide - reduced <=> (S)-3-Hydroxyoctanoyl-CoA + Nicotinamide adenine dinucleotide  (cytosol)
   Genes: WP_046134688.1 or WP_046136289.1

27. 3-hydroxyacyl-CoA dehydrogenase (3-oxooctanoyl-CoA), EC 1.1.1.35
   (S)-3-Hydroxyoctanoyl-CoA + Nicotinamide adenine dinucleotide => 3-Oxooctanoyl-CoA + H+ + Nicotinamide adenine dinucleotide - reduced  (cytosol)
   Genes: WP_046136289.1 or WP_072866637.1

28. Acetyl-CoA C-acyltransferase (octanoyl-CoA) (r), EC 2.3.1.9
   Acetyl-CoA + Octanoyl-CoA (n-C8:0CoA) <=> 3-Oxodecanoyl-CoA + Coenzyme A  (cytosol)
   Genes: WP_046136517.1

29. 3-hydroxyacyl-CoA dehydrogenase (3-oxodecanoyl-CoA), EC 1.1.1.35
   3-Oxodecanoyl-CoA + H+ + Nicotinamide adenine dinucleotide - reduced <=> (S)-3-Hydroxydecanoyl-CoA + Nicotinamide adenine dinucleotide  (cytosol)
   Genes: WP_046134688.1 or WP_046136289.1

30. 3-hydroxyacyl-CoA dehydratase (3-hydroxydecanoyl-CoA), EC 4.2.1.74
   (S)-3-Hydroxydecanoyl-CoA <=> Trans-Dec-2-enoyl-CoA + H2O  (cytosol)
   Genes: WP_046135319.1 or WP_046136289.1 or WP_052950555.1

31. Acyl-CoA dehydrogenase (decanoyl-CoA), EC 1.3.99.3
   Decanoyl-CoA (n-C10:0CoA) + Flavin adenine dinucleotide oxidized <=> Trans-Dec-2-enoyl-CoA + Flavin adenine dinucleotide reduced  (cytosol)
   Genes: WP_046136290.1

32. 3-hydroxyacyl-CoA dehydrogenase (3-oxodecanoyl-CoA), EC 1.1.1.35
   (S)-3-Hydroxydecanoyl-CoA + Nicotinamide adenine dinucleotide => 3-Oxodecanoyl-CoA + H+ + Nicotinamide adenine dinucleotide - reduced  (cytosol)
   Genes: WP_046136289.1 or WP_072866637.1

33. Acetyl-CoA C-acyltransferase (dodecanoyl-CoA) (r), EC 2.3.1.9
   Acetyl-CoA + Dodecanoyl-CoA (n-C12:0CoA) <=> 3-Oxotetradecanoyl-CoA + Coenzyme A  (cytosol)
   Genes: WP_046136517.1

34. 3-hydroxyacyl-CoA dehydrogenase (3-oxotetradecanoyl-CoA), EC 1.1.1.35
   3-Oxotetradecanoyl-CoA + H+ + Nicotinamide adenine dinucleotide - reduced <=> (S)-3-Hydroxytetradecanoyl-CoA + Nicotinamide adenine dinucleotide  (cytosol)
   Genes: WP_046134688.1 or WP_046136289.1

35. 3-hydroxyacyl-CoA dehydrogenase (3-oxotetradecanoyl-CoA), EC 1.1.1.35
   (S)-3-Hydroxytetradecanoyl-CoA + Nicotinamide adenine dinucleotide => 3-Oxotetradecanoyl-CoA + H+ + Nicotinamide adenine dinucleotide - reduced  (cytosol)
   Genes: WP_046136289.1 or WP_072866637.1

36. Acetyl-CoA C-acyltransferase (tetradecanoyl-CoA) (r), EC 2.3.1.9
   Acetyl-CoA + Tetradecanoyl-CoA (n-C14:0CoA) <=> 3-Oxohexadecanoyl-CoA + Coenzyme A  (cytosol)
   Genes: WP_046136517.1

37. 3-hydroxyacyl-CoA dehydrogenase (3-oxohexadecanoyl-CoA), EC 1.1.1.35
   3-Oxohexadecanoyl-CoA + H+ + Nicotinamide adenine dinucleotide - reduced <=> (S)-3-Hydroxyhexadecanoyl-CoA + Nicotinamide adenine dinucleotide  (cytosol)
   Genes: WP_046134688.1 or WP_046136289.1

38. 3-hydroxyacyl-CoA dehydrogenase (3-oxohexadecanoyl-CoA), EC 1.1.1.35
   (S)-3-Hydroxyhexadecanoyl-CoA + Nicotinamide adenine dinucleotide => 3-Oxohexadecanoyl-CoA + H+ + Nicotinamide adenine dinucleotide - reduced  (cytosol)
   Genes: WP_046136289.1 or WP_072866637.1

39. Acetyl-CoA acyltransferase (hexadecanoyl-CoA), (r)
   3-Oxooctadecanoyl-CoA + Coenzyme A <=> Acetyl-CoA + Palmitoyl-CoA (n-C16:0CoA)  (cytosol)
   Genes: WP_046136517.1

40. Acetyl-CoA carboxylase, EC 6.4.1.2
   Acetyl-CoA + ATP + Bicarbonate => ADP + H+ + Malonyl-CoA + Phosphate  (cytosol)
   Genes: WP_046135768.1 and WP_046135769.1 and WP_046135947.1 and WP_046137145.1

41. Malonyl-CoA-ACP transacylase, EC 2.3.1.86
   Acyl carrier protein + Malonyl-CoA <=> Coenzyme A + Malonyl-[acyl-carrier protein]  (cytosol)
   Genes: WP_046134328.1 or (WP_035100440.1 and WP_046134328.1)

42. Beta-ketoacyl-ACP synthase, EC 2.3.1.86
   Acetyl-ACP + H+ + Malonyl-[acyl-carrier protein] => Acyl carrier protein + Acetoacetyl-ACP + CO2  (cytosol)
   Genes: WP_046134410.1 or WP_046135637.1 or WP_072866602.1

43. Acetyl-CoA ACP transacylase, EC 2.3.1.86
   Acyl carrier protein + Acetyl-CoA <=> Acetyl-ACP + Coenzyme A  (cytosol)
   Genes: WP_046134410.1 or WP_046135637.1 or WP_072866602.1 or (WP_035100440.1 and WP_046135637.1)

44. Beta-ketoacyl-ACP synthase (2), EC 2.3.1.180
   Acetyl-CoA + H+ + Malonyl-[acyl-carrier protein] => Acetoacetyl-ACP + CO2 + Coenzyme A  (cytosol)
   Genes: WP_046134410.1 or WP_046135637.1

45. 3-hydroxy-myristoyl-ACP synthesis
   Dodecanoyl-ACP (n-C12:0ACP) + 2 H+ + Malonyl-[acyl-carrier protein] + Nicotinamide adenine dinucleotide phosphate - reduced => (R)-3-Hydroxytetradecanoyl-[acyl-carrier protein] + Acyl carrier protein + CO2 + Nicotinamide adenine dinucleotide phosphate  (cytosol)
   Genes: (WP_046134327.1 and WP_046134410.1) or (WP_046134327.1 and WP_072866602.1)

46. Malonyl-ACP decarboxylase, EC 4.1.1.87
   H+ + Malonyl-[acyl-carrier protein] => Acetyl-ACP + CO2  (cytosol)
   Genes: WP_046134410.1 or WP_046135637.1 or WP_072866602.1

47. Acetyl-CoA C-acyltransferase (decanoyl-CoA) (r), EC 2.3.1.9
   3-Oxododecanoyl-CoA + Coenzyme A => Acetyl-CoA + Decanoyl-CoA (n-C10:0CoA)  (cytosol)
   Genes: WP_046136517.1

48. 3-hydroxyacyl-CoA dehydrogenase (3-oxododecanoyl-CoA), EC 1.1.1.35
   3-Oxododecanoyl-CoA + H+ + Nicotinamide adenine dinucleotide - reduced <=> (S)-3-Hydroxydodecanoyl-CoA + Nicotinamide adenine dinucleotide  (cytosol)
   Genes: WP_046134688.1 or WP_046136289.1

49. 3-hydroxyacyl-CoA dehydrogenase (3-oxododecanoyl-CoA), EC 1.1.1.35
   (S)-3-Hydroxydodecanoyl-CoA + Nicotinamide adenine dinucleotide => 3-Oxododecanoyl-CoA + H+ + Nicotinamide adenine dinucleotide - reduced  (cytosol)
   Genes: WP_046136289.1 or WP_072866637.1

50. 3-hydroxyacyl-CoA dehydrogenase (3-oxooctadecanoyl-CoA), peroxisomal, EC 1.1.1.35
   3-Oxooctadecanoyl-CoA + H+ + Nicotinamide adenine dinucleotide - reduced <=> (S)-3-Hydroxyoctadecanoyl-CoA + Nicotinamide adenine dinucleotide  (cytosol)
   Genes: WP_046134688.1 or WP_046136289.1

51. 3-hydroxyacyl-CoA dehydrogenase (3-oxooctadecanoyl-CoA), EC 1.1.1.35
   (S)-3-Hydroxyoctadecanoyl-CoA + Nicotinamide adenine dinucleotide => 3-Oxooctadecanoyl-CoA + H+ + Nicotinamide adenine dinucleotide - reduced  (cytosol)
   Genes: WP_046136289.1 or WP_072866637.1

Genes: WP_046134395.1, WP_046136517.1, WP_046136967.1, WP_046135768.1, WP_046135769.1, WP_046135947.1, WP_046137145.1, WP_046136290.1, WP_046134410.1, WP_046135637.1, WP_072866602.1, WP_035100440.1, WP_046135319.1, WP_046136289.1, WP_052950555.1, WP_072866637.1, WP_046134688.1, WP_046134327.1, WP_046134328.1

Subsystem: Membrane Lipid Metabolism